Riboflavin/FAD biosynthesis in Mesomycoplasma hyopneumoniae 168-L

Genome GCF_000400855.1 (Mycoplasmota); 1 of 12 orthologous groups present.

- RibF1, FAD synthase (COG0196; EC 2.7.7.2): MHP168L_RS01600 (WP_014579736.1, 281 aa)
Not found in this genome: ribA (COG0807), gch3 (COG2429), ArfB (COG1402), RibD1 (COG0117), RibD2 (COG1985), RibB (COG0108), RibE (COG0054), RibC (COG0307), RibCA (COG1731), RifK (COG1339), RibL (COG0615)
